Organism: Homo sapiens
Evidence: text mining, prediction, high-throughput screens or automatic expansion of pathway diagrams; not curated as such by hand

Text-mined or predicted regulation:
EGF (Pro-epidermal growth factor) acts on [this gene product] [Sparser; PMID 29038521]
MITF (Microphthalmia-associated transcription factor) regulates transcription of [this gene product] [PAZAR, DoRothEA confidence D; PMID 21258399]
Transcription factors without a cited paper, each regulates transcription of [this gene product]: CEBPZ, IRF2 [ReMap, DoRothEA confidence D]; CTCF, EGR1, FOS, FOXA1, HNF4A, ZNF263 [PAZAR, DoRothEA confidence D]; NFYB, STAT3 [ENCODE-proximal]; SREBF1 [HOCOMOCO, ReMap, DoRothEA confidence C]; STAT1 [HOCOMOCO, PAZAR, DoRothEA confidence C]
Phosphorylation at Ser303 by EGF [Sparser; PMID 29038521]

Target: MIIP
Identifier: Q5JXC2
Protein name: Migration and invasion-inhibitory protein